Nucleotides and nucleic acids in Porphyrobacter tepidarius DSM 10594
Subsystem of EMBL GEMs Porphyrobacter tepidarius DSM 10594, a genome-scale metabolic model of Porphyrobacter tepidarius DSM 10594. It holds 3 reactions and 4 genes.
The model file names no subsystems; reactions are grouped by the subsystem or pathway that their identifiers have in BiGG, VMH, KEGG or MetaCyc, so a group may be only a fragment of its pathway.

reaction | equation | compartment | EC | gene rule | PMID
PRFGS_1: Phosphoribosylformylglycinamidine synthase | ATP + N2-Formyl-N1-(5-phospho-D-ribosyl)glycinamide + L-Glutamine + H2O → ADP + 2-(Formamido)-N1-(5-phospho-D-ribosyl)acetamidine + L-Glutamate + 2 H+ + Phosphate | cytosol | 6.3.5.3 | WP_086618496.1 and WP_086619502.1 and WP_086619504.1 | -
PRAIS_1: Phosphoribosylaminoimidazole synthetase | ATP + 2-(Formamido)-N1-(5-phospho-D-ribosyl)acetamidine → ADP + 5-amino-1-(5-phospho-D-ribosyl)imidazole + H+ + Phosphate | cytosol | 6.3.3.1 | WP_086616843.1 | -
URIC: Uricase | 2 H2O + O2 + Urate → Allantoin + CO2 + Hydrogen peroxide | cytosol | 1.7.3.3 | - | -